Organism: Baryphthengus martii. Proteins placed by automatic annotation (unreviewed entries).

Member: palmitoyl-CoA hydrolase (EC 3.1.2.2). Genes: Acot11 (BARMAR_R07845, A0A7K9ENT2)
  hexadecanoyl-CoA + H2O = hexadecanoate + CoA + H(+) [RHEA:16645]
  tetradecanoyl-CoA + H2O = tetradecanoate + CoA + H(+) [RHEA:40119]
  dodecanoyl-CoA + H2O = dodecanoate + CoA + H(+) [RHEA:30135]
  butanoyl-CoA + H2O = butanoate + CoA + H(+) [RHEA:40111]
Other members. Genes: Tmem189 (BARMAR_R00482, A0A7K9EIE9)

Pathway: fatty acid metabolism (lipid metabolism) in Baryphthengus martii.
